Glucosinolate biosynthesis - Oryza brachyantha (malo sina)
KEGG pathway obr00966
Organism: Oryza brachyantha (malo sina) (Eukaryotes > Plants > Monocots > Grass family)
The steps and any description are KEGG's general ones. This genome's genes are matched to them by orthology.
Class: Metabolism > Biosynthesis of other secondary metabolites

Reactions
- L-Leucine <=> 4-Methyl-2-oxopentanoate. L-Leucine + 2-Oxoglutarate <=> 4-Methyl-2-oxopentanoate + L-Glutamate (R01090, EC 2.6.1.42). Catalysed by branched-chain amino acid aminotransferase: 102706925, 102711686, 102707583, 102712203.
- L-Valine <=> 3-Methyl-2-oxobutanoic acid. L-Valine + 2-Oxoglutarate <=> 3-Methyl-2-oxobutanoic acid + L-Glutamate (R01214, EC 2.6.1.42). Catalysed by branched-chain amino acid aminotransferase: 102706925, 102711686, 102707583, 102712203.
- L-Isoleucine <=> (S)-3-Methyl-2-oxopentanoic acid. L-Isoleucine + 2-Oxoglutarate <=> (S)-3-Methyl-2-oxopentanoic acid + L-Glutamate (R02199, EC 2.6.1.42). Catalysed by branched-chain amino acid aminotransferase: 102706925, 102711686, 102707583, 102712203.
- 2-(2'-Methylthio)ethylmalic acid <=> 3-(2'-Methylthio)ethylmalic acid (R08620, EC 4.2.1.170). Catalysed by 3-isopropylmalate/(R)-2-methylmalate dehydratase large subunit: 102714893.
- 2-Oxo-5-methylthiopentanoic acid <=> Homomethionine. 2-Oxo-5-methylthiopentanoic acid + L-Amino acid <=> Homomethionine + 2-Oxo acid (R08622, EC 2.6.1.-). Catalysed by branched-chain amino acid aminotransferase: 102706925, 102711686, 102707583, 102712203.
- 2-(3'-Methylthio)propylmalic acid <=> 3-(3'-Methylthio)propylmalic acid (R08624, EC 4.2.1.170). Catalysed by 3-isopropylmalate/(R)-2-methylmalate dehydratase large subunit: 102714893.
- 2-Oxo-6-methylthiohexanoic acid <=> Dihomomethionine. 2-Oxo-6-methylthiohexanoic acid + L-Amino acid <=> Dihomomethionine + 2-Oxo acid (R08626, EC 2.6.1.-). Catalysed by branched-chain amino acid aminotransferase: 102706925, 102711686, 102707583, 102712203.
- 2-(4'-Methylthio)butylmalic acid <=> 3-(4'-Methylthio)butylmalic acid (R08628, EC 4.2.1.170). Catalysed by 3-isopropylmalate/(R)-2-methylmalate dehydratase large subunit: 102714893.
- 2-(5'-Methylthio)pentylmalic acid <=> 3-(5'-Methylthio)pentylmalic acid (R08634, EC 4.2.1.170). Catalysed by 3-isopropylmalate/(R)-2-methylmalate dehydratase large subunit: 102714893.
- 2-(6'-Methylthio)hexylmalic acid <=> 3-(6'-Methylthio)hexylmalic acid (R08641, EC 4.2.1.170). Catalysed by 3-isopropylmalate/(R)-2-methylmalate dehydratase large subunit: 102714893.
- 2-(7'-Methylthio)heptylmalic acid <=> 3-(7'-Methylthio)heptylmalic acid (R08645, EC 4.2.1.170). Catalysed by 3-isopropylmalate/(R)-2-methylmalate dehydratase large subunit: 102714893.
